Organism: Magnolia biondii
Source: MapMan bin assignment (PLAZA 5.0)

Genes assigned to this bin (1):
- MBI10_g24935_MAGBIO

MapMan bin: Protein modification > phosphorylation > TKL protein kinase superfamily > RLCK-VIII receptor-like protein kinase families > receptor-like protein kinase (RLCK-VIII-sis)
Identifier: 18.4.1.38.2
Parent bin: Protein modification > phosphorylation > TKL protein kinase superfamily > RLCK-VIII receptor-like protein kinase families
